# Lysine biosynthesis - Vibrio crassostreae
KEGG pathway vcra00300
Organism: Vibrio crassostreae (Prokaryotes > Bacteria > other Gammaproteobacteria > Vibrio)
Genes are placed on KEGG's reference pathway by orthology. The organism may not use every step.
Class: Metabolism > Amino acid metabolism

## Lysine biosynthesis, succinyl-DAP pathway, aspartate => lysine (module M00016, complete in this genome)
1. L-Aspartate => 4-Phospho-L-aspartate. ATP + L-Aspartate <=> ADP + 4-Phospho-L-aspartate (R00480, EC 2.7.2.4). Catalysed by aspartate kinase: lysC (IS519_08725), IS519_13100; bifunctional aspartokinase / homoserine dehydrogenase 1: thrA (IS519_07915); bifunctional aspartokinase / homoserine dehydrogenase 2: IS519_11695.
2. 4-Phospho-L-aspartate => L-Aspartate 4-semialdehyde. L-Aspartate 4-semialdehyde + Orthophosphate + NADP+ <=> 4-Phospho-L-aspartate + NADPH + H+ (R02291, EC 1.2.1.11). Catalysed by aspartate-semialdehyde dehydrogenase: IS519_15235, asd (IS519_15460).
3. L-Aspartate 4-semialdehyde => (2S,4S)-4-Hydroxy-2,3,4,5-tetrahydrodipicolinate. L-Aspartate 4-semialdehyde + Pyruvate <=> (2S,4S)-4-Hydroxy-2,3,4,5-tetrahydrodipicolinate + H2O (R10147, EC 4.3.3.7). Catalysed by 4-hydroxy-tetrahydrodipicolinate synthase: dapA (IS519_14685).
4. (2S,4S)-4-Hydroxy-2,3,4,5-tetrahydrodipicolinate => 2,3,4,5-Tetrahydrodipicolinate. 2,3,4,5-Tetrahydrodipicolinate + NAD+ + H2O <=> (2S,4S)-4-Hydroxy-2,3,4,5-tetrahydrodipicolinate + NADH + H+ (R04198, EC 1.17.1.8). Catalysed by 4-hydroxy-tetrahydrodipicolinate reductase: dapB (IS519_08025). Alternatively: 2,3,4,5-Tetrahydrodipicolinate + NADP+ + H2O <=> (2S,4S)-4-Hydroxy-2,3,4,5-tetrahydrodipicolinate + NADPH + H+ (R04199, EC 1.17.1.8). Catalysed by 4-hydroxy-tetrahydrodipicolinate reductase: dapB.
5. 2,3,4,5-Tetrahydrodipicolinate => N-Succinyl-2-L-amino-6-oxoheptanedioate. Succinyl-CoA + 2,3,4,5-Tetrahydrodipicolinate + H2O <=> CoA + N-Succinyl-2-L-amino-6-oxoheptanedioate (R04365, EC 2.3.1.117). Catalysed by 2,3,4,5-tetrahydropyridine-2,6-dicarboxylate N-succinyltransferase: dapD (IS519_06940).
6. N-Succinyl-2-L-amino-6-oxoheptanedioate <=> N-Succinyl-LL-2,6-diaminoheptanedioate. N-Succinyl-LL-2,6-diaminoheptanedioate + 2-Oxoglutarate <=> N-Succinyl-2-L-amino-6-oxoheptanedioate + L-Glutamate (R04475, EC 2.6.1.17). Catalysed by acetylornithine/N-succinyldiaminopimelate aminotransferase: IS519_11840.
7. N-Succinyl-LL-2,6-diaminoheptanedioate => LL-2,6-Diaminoheptanedioate. N-Succinyl-LL-2,6-diaminoheptanedioate + H2O <=> Succinate + LL-2,6-Diaminoheptanedioate (R02734, EC 3.5.1.18). Catalysed by succinyl-diaminopimelate desuccinylase: dapE (IS519_14705).
8. LL-2,6-Diaminoheptanedioate <=> meso-2,6-Diaminoheptanedioate (R02735, EC 5.1.1.7). Catalysed by diaminopimelate epimerase: dapF (IS519_10875).
9. meso-2,6-Diaminoheptanedioate => L-Lysine. meso-2,6-Diaminoheptanedioate <=> L-Lysine + CO2 (R00451, EC 4.1.1.20). Catalysed by diaminopimelate decarboxylase: IS519_19505, lysA (IS519_10870).

## Further reactions
- 2-Oxoadipate <=> L-2-Aminoadipate. L-2-Aminoadipate + 2-Oxoglutarate <=> 2-Oxoadipate + L-Glutamate (R01939, EC 2.6.1.39). Catalysed by 2-aminoadipate transaminase: IS519_25145.
- meso-2,6-Diaminoheptanedioate => UDP-N-acetylmuramoyl-L-alanyl-gamma-D-glutamyl-meso-2,6-diaminopimelate. ATP + UDP-N-acetylmuramoyl-L-alanyl-D-glutamate + meso-2,6-Diaminoheptanedioate <=> ADP + Orthophosphate + UDP-N-acetylmuramoyl-L-alanyl-gamma-D-glutamyl-meso-2,6-diaminopimelate (R02788, EC 6.3.2.13). Catalysed by UDP-N-acetylmuramoyl-L-alanyl-D-glutamate--2,6-diaminopimelate ligase: murE (IS519_08090), IS519_24405.
- UDP-N-acetylmuramoyl-L-alanyl-gamma-D-glutamyl-meso-2,6-diaminopimelate => UDP-N-acetylmuramoyl-L-alanyl-D-glutamyl-6-carboxy-L-lysyl-D-alanyl-D-alanine. ATP + UDP-N-acetylmuramoyl-L-alanyl-gamma-D-glutamyl-meso-2,6-diaminopimelate + D-Alanyl-D-alanine <=> ADP + Orthophosphate + UDP-N-acetylmuramoyl-L-alanyl-D-glutamyl-6-carboxy-L-lysyl-D-alanyl-D-alanine (R04617, EC 6.3.2.10). Catalysed by UDP-N-acetylmuramoyl-tripeptide--D-alanyl-D-alanine ligase: murF (IS519_08085).
- L-Homoserine <=> L-Aspartate 4-semialdehyde. L-Homoserine + NAD+ <=> L-Aspartate 4-semialdehyde + NADH + H+ (R01773, EC 1.1.1.3). Catalysed by bifunctional aspartokinase / homoserine dehydrogenase 1: thrA; bifunctional aspartokinase / homoserine dehydrogenase 2: IS519_11695.
- L-Homoserine <=> L-Aspartate 4-semialdehyde. L-Homoserine + NADP+ <=> L-Aspartate 4-semialdehyde + NADPH + H+ (R01775, EC 1.1.1.3). Catalysed by bifunctional aspartokinase / homoserine dehydrogenase 1: thrA; bifunctional aspartokinase / homoserine dehydrogenase 2: IS519_11695.

## Modules complete in this genome
- Lysine biosynthesis, succinyl-DAP pathway, aspartate => lysine (M00016)
